Organism: Acinetobacter stercoris. Proteins placed by automatic annotation (unreviewed entries).

Sub-pathway: GMP from XMP (L-Gln route)
Step 1 of 1: GMP synthase (glutamine-hydrolyzing) (EC 6.3.5.2). Genes: guaA_1 (KPC_0622, A0A2U3MVN3)
  XMP + L-glutamine + ATP + H2O = GMP + L-glutamate + AMP + diphosphate + 2 H(+) [RHEA:11680]

Pathway: GMP biosynthesis (purine metabolism) in Acinetobacter stercoris.
